# Base excision repair - Halobacterium litoreum
KEGG pathway hlu03410
Organism: Halobacterium litoreum (Prokaryotes > Archaea > Methanobacteriota > Halobacterium)
Projected from a reference pathway through KEGG orthologs, so not all of it need apply to this organism.
Class: Genetic Information Processing > Replication and repair

Base excision repair (BER) is the predominant DNA damage repair pathway for the processing of small base lesions, derived from oxidation and alkylation damages. BER is normally defined as DNA repair initiated by lesion-specific DNA glycosylases and completed by either of the two sub-pathways: short-patch BER where only one nucleotide is replaced and long-patch BER where 2-13 nucleotides are replaced. Each sub-pathway of BER relies on the formation of protein complexes that assemble at the site of the DNA lesion and facilitate repair in a coordinated fashion. This process of complex formation appears to provide an increase in specificity and efficiency to the BER pathway, thereby facilitating the maintenance of genome integrity by preventing the accumulation of highly toxic repair intermediates.

## Genes
* LT972_05595: DNA-3-methyladenine glycosylase [K03660; EC 3.2.2.-, 4.2.99.18]
* nth (LT972_09850): endonuclease III [K10773; EC 3.2.2.-, 4.2.99.18]
* LT972_10835: endonuclease III [K10773; EC 3.2.2.-, 4.2.99.18]
* LT972_04300: A/G-specific adenine glycosylase [K03575; EC 3.2.2.31]
* LT972_00690: DNA polymerase sliding clamp [K04802]
* LT972_13670: DNA polymerase sliding clamp [K04802]
* fen (LT972_06265): flap endonuclease-1 [K04799; EC 3.1.-.-]
* LT972_08025: ATP-dependent DNA ligase [K10747; EC 6.5.1.1, 6.5.1.6, 6.5.1.7]
* LT972_05810: DNA-3-methyladenine glycosylase 2 family protein [K01247; EC 3.2.2.21]
* LT972_05820: DNA-3-methyladenine glycosylase 2 family protein [K01247; EC 3.2.2.21]
* LT972_01075: uracil-DNA glycosylase [K21929; EC 3.2.2.27]
* LT972_05365: uracil-DNA glycosylase family protein [K21929; EC 3.2.2.27]
* LT972_11830: deoxyribonuclease IV [K01151; EC 3.1.21.2]
* LT972_00045: DHH family phosphoesterase [K07462; EC 3.1.-.-]
* ligA (LT972_13865): NAD-dependent DNA ligase LigA [K01972; EC 6.5.1.2]
